A KEGG organism pathway
Organism: Rhopilema esculentum (Eukaryotes > Animals > other Eumetazoa > Cnidarians)
Genes are placed on KEGG's reference pathway by orthology. The organism may not use every step.
Only part of this genome's gene assignments is listed here.

## Reaction sequence 1
1. D-Glucose 1-phosphate => UDP-glucose. UTP + D-Glucose 1-phosphate <=> Diphosphate + UDP-glucose (R00289, EC 2.7.7.9). Catalysed by UTP--glucose-1-phosphate uridylyltransferase: 135689138.
2. UDP-glucose => UDP-glucuronate. UDP-glucose + H2O + 2 NAD+ <=> UDP-glucuronate + 2 NADH + 2 H+ (R00286, EC 1.1.1.22). Catalysed by UDPglucose 6-dehydrogenase: 135688556.
3. UDP-glucuronate <=> beta-D-Glucuronoside. UDP-glucuronate + ROH <=> UDP + beta-D-Glucuronoside (R01383, EC 2.4.1.17). Catalysed by glucuronosyltransferase: 135686780, 135687252, 135689825, 135689826, 135689827, 135689828, 135689829, 135689887.
4. beta-D-Glucuronoside => D-Glucuronate. H2O + beta-D-Glucuronoside <=> D-Glucuronate + Alcohol (R01478, EC 3.2.1.31). Catalysed by beta-glucuronidase: 135683179.
5. D-Glucuronate <=> L-Gulonate. L-Gulonate + NADP+ <=> D-Glucuronate + NADPH + H+ (R01481, EC 1.1.1.2). Catalysed by alcohol dehydrogenase (NADP+): 135694760.
6. L-Gulonate <=> L-Gulono-1,4-lactone. L-Gulono-1,4-lactone + H2O <=> L-Gulonate (R02933, EC 3.1.1.17). Catalysed by gluconolactonase: 135681144, 135681145.
7. L-Gulono-1,4-lactone => Ascorbate. L-Gulono-1,4-lactone + Oxygen <=> L-xylo-Hexulonolactone + Hydrogen peroxide (R03184, EC 1.1.3.8). Catalysed by L-gulonolactone oxidase: 135696677. Then: Ascorbate <=> L-xylo-Hexulonolactone (R00647). Non-enzymatic. Alternatively: L-Gulono-1,4-lactone + Oxygen <=> Ascorbate + Hydrogen peroxide (R10053, EC 1.1.3.8). Catalysed by L-gulonolactone oxidase: 135696677.

## Further reactions
- myo-Inositol => D-Glucuronate. myo-Inositol + Oxygen <=> D-Glucuronate + H2O (R01184, EC 1.13.99.1). Catalysed by inositol oxygenase: 135682983.
- UDP-glucuronate => D-Glucuronate. UDP-glucuronate + H2O <=> UDP + D-Glucuronate (R08615, EC 2.4.1.17). Catalysed by glucuronosyltransferase: 135686780, 135687252, 135689825, 135689826, 135689827, 135689828, 135689829, 135689887.
- D-Glucuronolactone <=> D-Glucarate. D-Glucuronolactone + NAD+ + 2 H2O <=> D-Glucarate + NADH + H+ (R02957, EC 1.2.1.3). Catalysed by aldehyde dehydrogenase (NAD+): 135682462, 135683894, 135683895, 135687782, 135687824; aldehyde dehydrogenase family 9 member A1: 135693315; aldehyde dehydrogenase family 7 member A1: 135687624.
- 2,5-Dioxopentanoate <=> 2-Oxoglutarate. 2,5-Dioxopentanoate + NADP+ + H2O <=> 2-Oxoglutarate + NADPH + H+ (R00264, EC 1.2.1.3). Catalysed by aldehyde dehydrogenase (NAD+): 135682462, 135683894, 135683895, 135687782, 135687824.
- Ascorbate => Dehydroascorbate. Oxygen + 2 Ascorbate <=> 2 Dehydroascorbate + 2 H2O (R00068, EC 1.10.3.3). Catalysed by L-ascorbate oxidase: 135692771.

Name of this pathway: Ascorbate and aldarate metabolism - Rhopilema esculentum
KEGG pathway res00053
Class: Metabolism > Carbohydrate metabolism

## Modules complete in this genome
- Ascorbate biosynthesis, animals, glucose-1P => ascorbate (M00129)
